A KEGG organism pathway
Organism: Methanofollis aquaemaris (Prokaryotes > Archaea > Methanobacteriota > Methanofollis)
Derived from the reference map by orthology, which does not show that the pathway is active here.

[Genes]
- uvrA (RJ40_12350): excinuclease ABC subunit UvrA [K03701]
- uvrB (RJ40_12340): excinuclease ABC subunit UvrB [K03702]
- RJ40_12345: excinuclease ABC subunit [K03703]

Name of this pathway: Nucleotide excision repair - Methanofollis aquaemaris
KEGG pathway maqe03420
Class: Genetic Information Processing > Replication and repair
